# RNA processing > organelle machinery > ribonuclease activities > endoribonuclease (RNase E)

Organism: Allium sativum
Source: MapMan bin assignment (PLAZA 5.0)

Genes assigned to this bin (1):
- Asa8G01692

Identifier: 16.11.1.3
Parent bin: RNA processing > organelle machinery > ribonuclease activities
